Phosphatidylethanolamine biosynthesis in Sphingopyxis italica

Class: Phospholipid metabolism. Proteins placed by automatic annotation (unreviewed entries).

Sub-pathway: phosphatidylethanolamine from CDP-diacylglycerol
Step 2 of 2: phosphatidylserine decarboxylase (EC 4.1.1.65). Genes: psd (GGR90_000235, A0A7X6B840)
  a 1,2-diacyl-sn-glycero-3-phospho-L-serine + H(+) = a 1,2-diacyl-sn-glycero-3-phosphoethanolamine + CO2 [RHEA:20828]
